A KEGG organism pathway
Organism: Bipolaris zeicola (Eukaryotes > Fungi > Ascomycetes > Dothideomycetes)
The steps and any description are KEGG's general ones. This genome's genes are matched to them by orthology.

## Reaction sequence 1
1. beta-D-Glucose 6-phosphate => D-Glucono-1,5-lactone 6-phosphate. beta-D-Glucose 6-phosphate + NADP+ <=> D-Glucono-1,5-lactone 6-phosphate + NADPH + H+ (R02736, EC 1.1.1.363, 1.1.1.49). Catalysed by glucose-6-phosphate 1-dehydrogenase: COCCADRAFT_1134. Alternatively: beta-D-Glucose 6-phosphate + NAD+ <=> D-Glucono-1,5-lactone 6-phosphate + NADH + H+ (R10907, EC 1.1.1.363). Catalysed by glucose-6-phosphate 1-dehydrogenase: COCCADRAFT_1134.
2. D-Glucono-1,5-lactone 6-phosphate => 6-Phospho-D-gluconate. D-Glucono-1,5-lactone 6-phosphate + H2O <=> 6-Phospho-D-gluconate (R02035, EC 3.1.1.31). Catalysed by 6-phosphogluconolactonase: COCCADRAFT_106302.
3. 6-Phospho-D-gluconate => D-Ribulose 5-phosphate. 6-Phospho-D-gluconate + NADP+ <=> D-Ribulose 5-phosphate + CO2 + NADPH + H+ (R01528, EC 1.1.1.44). Catalysed by 6-phosphogluconate dehydrogenase: COCCADRAFT_33385, COCCADRAFT_89223. Alternatively: 6-Phospho-D-gluconate + NAD+ <=> D-Ribulose 5-phosphate + CO2 + NADH + H+ (R10221, EC 1.1.1.343). Catalysed by 6-phosphogluconate dehydrogenase: COCCADRAFT_33385, COCCADRAFT_89223.
4. D-Ribulose 5-phosphate <=> D-Xylulose 5-phosphate (R01529, EC 5.1.3.1). Catalysed by ribulose-phosphate 3-epimerase: COCCADRAFT_22956.
5. From the product of step 3: D-Ribulose 5-phosphate <=> D-Ribose 5-phosphate. D-Ribose 5-phosphate <=> D-Ribulose 5-phosphate (R01056, EC 5.3.1.6). Catalysed by ribose 5-phosphate isomerase A: COCCADRAFT_3380; ribose 5-phosphate isomerase B: COCCADRAFT_102467.
6. D-Ribose 5-phosphate + D-Xylulose 5-phosphate <=> Sedoheptulose 7-phosphate + D-Glyceraldehyde 3-phosphate. Sedoheptulose 7-phosphate + D-Glyceraldehyde 3-phosphate <=> D-Ribose 5-phosphate + D-Xylulose 5-phosphate (R01641, EC 2.2.1.1). Catalysed by transketolase: COCCADRAFT_8554.
7. Sedoheptulose 7-phosphate + D-Glyceraldehyde 3-phosphate <=> D-Erythrose 4-phosphate + D-Fructose 6-phosphate (R08575, EC 2.2.1.2). Catalysed by transaldolase: COCCADRAFT_22269.
8. D-Erythrose 4-phosphate + D-Xylulose 5-phosphate <=> D-Fructose 6-phosphate + D-Glyceraldehyde 3-phosphate. D-Fructose 6-phosphate + D-Glyceraldehyde 3-phosphate <=> D-Erythrose 4-phosphate + D-Xylulose 5-phosphate (R01067, EC 2.2.1.1). Catalysed by transketolase: COCCADRAFT_8554.
9. D-Fructose 6-phosphate <=> alpha-D-Glucose 6-phosphate. alpha-D-Glucose 6-phosphate <=> D-Fructose 6-phosphate (R13199, EC 5.3.1.9). Catalysed by glucose-6-phosphate isomerase: COCCADRAFT_90114.
10. alpha-D-Glucose 6-phosphate <=> beta-D-Glucose 6-phosphate (R02739, EC 5.3.1.9). Catalysed by glucose-6-phosphate isomerase: COCCADRAFT_90114.

## Reaction sequence 2 (genes listed for only part of it)
1. D-Ribulose 5-phosphate + Formaldehyde <=> D-arabino-Hex-3-ulose 6-phosphate. Reaction R05338. No gene is listed for this step.
2. D-arabino-Hex-3-ulose 6-phosphate <=> D-Fructose 6-phosphate. Reaction R05339. No gene is listed for this step.
3. D-Fructose 6-phosphate => D-Fructose 1,6-bisphosphate. ATP + D-Fructose 6-phosphate <=> ADP + D-Fructose 1,6-bisphosphate (R00756, EC 2.7.1.11). Catalysed by 6-phosphofructokinase 1: COCCADRAFT_86579.
4. D-Fructose 1,6-bisphosphate <=> D-Glyceraldehyde 3-phosphate. D-Fructose 1,6-bisphosphate <=> Glycerone phosphate + D-Glyceraldehyde 3-phosphate (R01068, EC 4.1.2.13). Catalysed by fructose-bisphosphate aldolase, class II: COCCADRAFT_105410, COCCADRAFT_110645, COCCADRAFT_36120.

## Further reactions
- D-Ribose 5-phosphate <=> 5-Phospho-alpha-D-ribose 1-diphosphate. ATP + D-Ribose 5-phosphate <=> AMP + 5-Phospho-alpha-D-ribose 1-diphosphate (R01049, EC 2.7.6.1). Catalysed by ribose-phosphate pyrophosphokinase: COCCADRAFT_109033, COCCADRAFT_3662, COCCADRAFT_388.
- D-Xylulose 5-phosphate => D-Glyceraldehyde 3-phosphate. D-Xylulose 5-phosphate + Orthophosphate <=> Acetyl phosphate + D-Glyceraldehyde 3-phosphate + H2O (R01621, EC 4.1.2.9). Catalysed by xylulose-5-phosphate/fructose-6-phosphate phosphoketolase: COCCADRAFT_6349.
- D-Fructose 1,6-bisphosphate => D-Fructose 6-phosphate. D-Fructose 1,6-bisphosphate + H2O <=> D-Fructose 6-phosphate + Orthophosphate (R00762, EC 3.1.3.11). Catalysed by fructose-1,6-bisphosphatase I: COCCADRAFT_27595.
- alpha-D-Glucose 6-phosphate <=> beta-D-Fructose 6-phosphate (R02740, EC 5.3.1.9). Catalysed by glucose-6-phosphate isomerase: COCCADRAFT_90114.
- D-Gluconic acid => 6-Phospho-D-gluconate. ATP + D-Gluconic acid <=> ADP + 6-Phospho-D-gluconate (R01737, EC 2.7.1.12). Catalysed by gluconokinase: COCCADRAFT_101651.
- D-Glucono-1,5-lactone => D-Gluconic acid. D-Glucono-1,5-lactone + H2O <=> D-Gluconic acid (R01519, EC 3.1.1.17). Catalysed by gluconolactonase: COCCADRAFT_109740, COCCADRAFT_1851, COCCADRAFT_39274.
- D-Ribose <=> D-Ribose 5-phosphate. ATP + D-Ribose <=> ADP + D-Ribose 5-phosphate (R01051, EC 2.7.1.15). Catalysed by ribokinase: COCCADRAFT_28305.
- alpha-D-Ribose 1-phosphate <=> D-Ribose 5-phosphate (R01057, EC 5.4.2.2). Catalysed by phosphoglucomutase: COCCADRAFT_100282, COCCADRAFT_84367.
- 2-Deoxy-D-ribose 5-phosphate <=> D-Glyceraldehyde 3-phosphate. 2-Deoxy-D-ribose 5-phosphate <=> D-Glyceraldehyde 3-phosphate + Acetaldehyde (R01066, EC 4.1.2.4). Catalysed by deoxyribose-phosphate aldolase: COCCADRAFT_3936.
- Deoxyribose <=> 2-Deoxy-D-ribose 5-phosphate. 2-Deoxy-D-ribose 5-phosphate + ADP <=> Deoxyribose + ATP (R02750, EC 2.7.1.15). Catalysed by ribokinase: COCCADRAFT_28305.

## Compounds on the reference map, across all species
Pyruvate; D-Glucose; D-Fructose 6-phosphate; D-Ribose 5-phosphate; D-Glyceraldehyde 3-phosphate; 5-Phospho-alpha-D-ribose 1-diphosphate; D-Ribose; 3-Phospho-D-glycerate; D-Glucono-1,5-lactone; D-Ribulose 5-phosphate; 2-Dehydro-3-deoxy-D-gluconate; beta-D-Glucose; D-Xylulose 5-phosphate; D-Gluconic acid; D-Glycerate; D-Erythrose 4-phosphate; 6-Phospho-D-gluconate; D-Fructose 1,6-bisphosphate; D-Glyceraldehyde; alpha-D-Ribose 1-phosphate; 2-Phospho-D-glycerate; alpha-D-Glucose 6-phosphate; 2-Deoxy-D-ribose 1-phosphate; 2-Deoxy-D-ribose 5-phosphate; D-Ribose 1,5-bisphosphate; beta-D-Glucose 6-phosphate; D-Ribulose 1,5-bisphosphate; 6-Phospho-2-dehydro-D-gluconate; D-Glucono-1,5-lactone 6-phosphate; Deoxyribose; Sedoheptulose; 2-Amino-2-deoxy-D-gluconate; 2-Dehydro-3-deoxy-6-phospho-D-gluconate; Sedoheptulose 7-phosphate; D-arabino-Hex-3-ulose 6-phosphate; 2-Keto-D-gluconic acid; D-Glucosaminate-6-phosphate

The pathway described above: Pentose phosphate pathway - Bipolaris zeicola
KEGG pathway bze00030
Class: Metabolism > Carbohydrate metabolism

The pentose phosphate pathway is a process of glucose turnover that produces NADPH as reducing equivalents and pentoses as essential parts of nucleotides. There are two different phases in the pathway. One is irreversible oxidative phase in which glucose-6P is converted to ribulose-5P by oxidative decarboxylation, and NADPH is generated. The other is reversible non-oxidative phase in which phosphorylated sugars are interconverted to generate xylulose-5P, ribulose-5P, and ribose-5P. Phosphoribosyl pyrophosphate (PRPP) formed from ribose-5P is an activated compound used in the biosynthesis of histidine and purine/pyrimidine nucleotides. This pathway map also shows the Entner-Doudoroff pathway where 6-P-gluconate is dehydrated and then cleaved into pyruvate and glyceraldehyde-3P.

## Modules complete in this genome
- Pentose phosphate pathway (Pentose phosphate cycle) (M00004)
- PRPP biosynthesis, ribose-5P => PRPP (M00005)
- Pentose phosphate pathway, oxidative phase, glucose-6P => ribulose-5P (M00006)
- Pentose phosphate pathway, non-oxidative phase, fructose-6P => ribose-5P (M00007)

## Related pathways
- Glycolysis / Gluconeogenesis; Pentose and glucuronate interconversions; Galactose metabolism; Purine metabolism; Pyrimidine metabolism; Histidine metabolism; Glyoxylate and dicarboxylate metabolism; Vitamin B6 metabolism
